Clusters of the STRING functional association network
Organism: Vigna angularis

Vacuolar transmembrane transport, and PTR2 family proton/oligopeptide symporter, conserved site: A0A0L9T6Z5, A0A0L9T8C7, A0A0L9TB20, A0A0L9UDW7, A0A0L9V3N8
Mixed, incl. P-type proton-exporting transporter activity, and Na+/H+ exchanger: A0A0L9TQY7, A0A0L9TRY5, A0A0L9UBB9, A0A0L9UW40, A0A0L9V8L6, A0A0L9VAX2, A0A0L9VJH6
Mixed, incl. Receptor-like kinase WAK-like, and Calmodulin-dependent protein kinase activity: A0A0L9T5Z7, A0A0L9T7Y2, A0A0L9T9V9, A0A0L9TBT8, A0A0L9TC58, A0A0L9TD65, A0A0L9TDQ6, A0A0L9TEU1, A0A0L9TG52, A0A0L9TG68, A0A0L9TL00, A0A0L9TM33, A0A0L9TMD2, A0A0L9TRL1, A0A0L9TTD3, A0A0L9TTE4, A0A0L9TXM9, A0A0L9TZK7, A0A0L9U0K5, A0A0L9U0U1, A0A0L9U288, A0A0L9U4Z4, A0A0L9U7G0, A0A0L9UB04, A0A0L9UDP3, A0A0L9UF35, A0A0L9UFQ9, A0A0L9UG27, A0A0L9UHU6, A0A0L9UIE5, A0A0L9UJB0, A0A0L9UN62, A0A0L9UQ58, A0A0L9UQG1, A0A0L9UQN2, A0A0L9UT14, A0A0L9UTE4, A0A0L9V0A7, A0A0L9V0D3, A0A0L9V0H0, A0A0L9V0U3, A0A0L9V0U7, A0A0L9V7G3, A0A0L9V7N7, A0A0L9V8S4, A0A0L9VAJ4, A0A0L9VDE0, A0A0L9VDS1, A0A0L9VDY0, A0A0L9VEL6, A0A0L9VFT5, A0A0L9VGI5, A0A0L9VH25, A0A0L9VL70, A0A0L9VN81, A0A0L9VNP3, A0A0L9VNY1, A0A0L9VNY3, A0A0L9VPU7, A0A0L9VSH1
Mixed, incl. Receptor-like kinase WAK-like, and LEAF RUST 10 DISEASE-RESISTANCE LOCUS RECEPTOR-LIKE PROTEIN KINASE-like 1.1/1.2/1.3/1.4/1.5: A0A0L9T5Z7, A0A0L9T7Y2, A0A0L9TBT8, A0A0L9TC58, A0A0L9TD65, A0A0L9TDQ6, A0A0L9TEU1, A0A0L9TG52, A0A0L9TG68, A0A0L9TL00, A0A0L9TM33, A0A0L9TMD2, A0A0L9TRL1, A0A0L9TTD3, A0A0L9TTE4, A0A0L9U0K5, A0A0L9U0U1, A0A0L9U288, A0A0L9U7G0, A0A0L9UB04, A0A0L9UF35, A0A0L9UFQ9, A0A0L9UG27, A0A0L9UHU6, A0A0L9UIE5, A0A0L9UN62, A0A0L9UQ58, A0A0L9UQG1, A0A0L9V0A7, A0A0L9V0D3, A0A0L9V0U3, A0A0L9V0U7, A0A0L9V7G3, A0A0L9V7N7, A0A0L9V8S4, A0A0L9VAJ4, A0A0L9VDE0, A0A0L9VDS1, A0A0L9VFT5, A0A0L9VGI5, A0A0L9VH25, A0A0L9VL70, A0A0L9VN81, A0A0L9VNP3, A0A0L9VNY1, A0A0L9VNY3, A0A0L9VPU7, A0A0L9VSH1
Mixed, incl. LEAF RUST 10 DISEASE-RESISTANCE LOCUS RECEPTOR-LIKE PROTEIN KINASE-like 1.1/1.2/1.3/1.4/1.5, and Receptor-like kinase WAK-like: A0A0L9T5Z7, A0A0L9T7Y2, A0A0L9TBT8, A0A0L9TC58, A0A0L9TDQ6, A0A0L9TEU1, A0A0L9TG52, A0A0L9TG68, A0A0L9TL00, A0A0L9TRL1, A0A0L9TTD3, A0A0L9U0K5, A0A0L9U0U1, A0A0L9U288, A0A0L9U7G0, A0A0L9UB04, A0A0L9UG27, A0A0L9UHU6, A0A0L9UIE5, A0A0L9UN62, A0A0L9UQ58, A0A0L9UQG1, A0A0L9V0D3, A0A0L9V0U3, A0A0L9V0U7, A0A0L9V7G3, A0A0L9V7N7, A0A0L9VAJ4, A0A0L9VDE0, A0A0L9VFT5, A0A0L9VGI5, A0A0L9VH25, A0A0L9VN81, A0A0L9VNP3, A0A0L9VNY1, A0A0L9VNY3, A0A0L9VPU7, A0A0L9VSH1
Mixed, incl. EGF domain, and LEAF RUST 10 DISEASE-RESISTANCE LOCUS RECEPTOR-LIKE PROTEIN KINASE-like 1.1/1.2/1.3/1.4/1.5: A0A0L9T5Z7, A0A0L9T7Y2, A0A0L9TC58, A0A0L9TDQ6, A0A0L9TEU1, A0A0L9TRL1, A0A0L9TTD3, A0A0L9U0U1, A0A0L9U288, A0A0L9U7G0, A0A0L9UB04, A0A0L9UQG1, A0A0L9V0D3, A0A0L9V0U3, A0A0L9V0U7, A0A0L9V7G3, A0A0L9VNP3, A0A0L9VPU7, A0A0L9VSH1
Mixed, incl. EGF domain, and Response to cycloheximide: A0A0L9T5Z7, A0A0L9TC58, A0A0L9TEU1, A0A0L9TRL1, A0A0L9TTD3, A0A0L9U0U1, A0A0L9UB04, A0A0L9V0D3, A0A0L9V0U3, A0A0L9V7G3
Mixed, incl. EGF domain, and Receptor-like cytosolic serine/threonine-protein kinase RBK1/2/STUNTED: A0A0L9TEU1, A0A0L9TTD3, A0A0L9UB04, A0A0L9V0U3, A0A0L9V7G3
Mixed, incl. EGF domain, and Response to cycloheximide: A0A0L9T5Z7, A0A0L9TC58, A0A0L9TRL1, A0A0L9U0U1, A0A0L9V0D3
LEAF RUST 10 DISEASE-RESISTANCE LOCUS RECEPTOR-LIKE PROTEIN KINASE-like 1.1/1.2/1.3/1.4/1.5, and Transmembrane receptor protein serine/threonine kinase activity: A0A0L9T7Y2, A0A0L9TDQ6, A0A0L9U288, A0A0L9VPU7, A0A0L9VSH1
Mixed, incl. CaM pathway, and LEAF RUST 10 DISEASE-RESISTANCE LOCUS RECEPTOR-LIKE PROTEIN KINASE-like 1.1/1.2/1.3/1.4/1.5: A0A0L9TBT8, A0A0L9TG52, A0A0L9TG68, A0A0L9TL00, A0A0L9U0K5, A0A0L9UG27, A0A0L9UHU6, A0A0L9UIE5, A0A0L9UN62, A0A0L9UQ58, A0A0L9V7N7, A0A0L9VAJ4, A0A0L9VDE0, A0A0L9VFT5, A0A0L9VGI5, A0A0L9VH25, A0A0L9VN81, A0A0L9VNY1, A0A0L9VNY3
Mixed, incl. LEAF RUST 10 DISEASE-RESISTANCE LOCUS RECEPTOR-LIKE PROTEIN KINASE-like 1.1/1.2/1.3/1.4/1.5, and Longitudinal axis specification: A0A0L9TBT8, A0A0L9TG52, A0A0L9TL00, A0A0L9U0K5, A0A0L9UHU6, A0A0L9UQ58, A0A0L9VAJ4, A0A0L9VH25, A0A0L9VNY1, A0A0L9VNY3
Mixed, incl. Proline-rich receptor-like protein kinase PERK1-13-like, and LEAF RUST 10 DISEASE-RESISTANCE LOCUS RECEPTOR-LIKE PROTEIN KINASE-like 1.1/1.2/1.3/1.4/1.5: A0A0L9TBT8, A0A0L9TG52, A0A0L9TL00, A0A0L9U0K5, A0A0L9UHU6
Mixed, incl. Longitudinal axis specification, and LEAF RUST 10 DISEASE-RESISTANCE LOCUS RECEPTOR-LIKE PROTEIN KINASE-like 1.1/1.2/1.3/1.4/1.5: A0A0L9UQ58, A0A0L9VAJ4, A0A0L9VH25, A0A0L9VNY1, A0A0L9VNY3
Mixed, incl. CaM pathway, and Calcium-binding EGF-like domain: A0A0L9TG68, A0A0L9UG27, A0A0L9UN62, A0A0L9VDE0, A0A0L9VFT5
Mixed, incl. Calcium-binding EGF-like domain, and Legume lectin, beta chain, Mn/Ca-binding site: A0A0L9TD65, A0A0L9TMD2, A0A0L9TTE4, A0A0L9UFQ9, A0A0L9V8S4, A0A0L9VDS1
Mixed, incl. Proline-rich receptor-like protein kinase PERK1-13-like, and Receptor-like kinase WAK-like: A0A0L9T9V9, A0A0L9TXM9, A0A0L9TZK7, A0A0L9U4Z4, A0A0L9UDP3, A0A0L9UJB0, A0A0L9UQN2, A0A0L9UT14, A0A0L9UTE4, A0A0L9V0H0, A0A0L9VDY0, A0A0L9VEL6
Mixed, incl. Proline-rich receptor-like protein kinase PERK1-13-like, and Receptor-like kinase WAK-like: A0A0L9T9V9, A0A0L9U4Z4, A0A0L9UDP3, A0A0L9UTE4, A0A0L9VDY0
Mixed, incl. Pattern recognition receptor signaling pathway, and Detection of hormone stimulus: A0A0L9T8U6, A0A0L9TGQ6, A0A0L9TIH3, A0A0L9UIX0, A0A0L9VS88
Mixed, incl. Legume lectin, alpha chain, conserved site, and Receptor-like protein kinase FERONIA-like: A0A0L9T376, A0A0L9TNA2, A0A0L9TPA9, A0A0L9TT28, A0A0L9TYK4, A0A0L9U1M3, A0A0L9U1V7, A0A0L9U1Y2, A0A0L9U271, A0A0L9U523, A0A0L9U6C7, A0A0L9UJ50, A0A0L9UJI0, A0A0L9UNU6, A0A0L9UPN2, A0A0L9V0M4, A0A0L9V0Z7, A0A0L9V102, A0A0L9V191, A0A0L9V1Q7, A0A0L9V1R2, A0A0L9V376, A0A0L9V3E5, A0A0L9V3Z2, A0A0L9V8X0, A0A0L9VBY6, A0A0L9VDX6, A0A0L9VH31, A0A0L9VI46, A0A0L9VIM1, A0A0L9VLA6, A0A0L9VP49, A0A0L9VS38, A0A0L9VU99
Mixed, incl. Legume lectin, alpha chain, conserved site, and Receptor-like protein kinase FERONIA-like: A0A0L9T376, A0A0L9TPA9, A0A0L9TT28, A0A0L9TYK4, A0A0L9U1M3, A0A0L9U1V7, A0A0L9U1Y2, A0A0L9U271, A0A0L9U523, A0A0L9U6C7, A0A0L9UPN2, A0A0L9V102, A0A0L9V191, A0A0L9V1Q7, A0A0L9V1R2, A0A0L9V376, A0A0L9V3E5, A0A0L9V3Z2, A0A0L9V8X0, A0A0L9VBY6, A0A0L9VDX6, A0A0L9VH31, A0A0L9VI46, A0A0L9VIM1, A0A0L9VS38, A0A0L9VU99
Mixed, incl. Legume lectin, alpha chain, conserved site, and LEAF RUST 10 DISEASE-RESISTANCE LOCUS RECEPTOR-LIKE PROTEIN KINASE-like 1.1/1.2/1.3/1.4/1.5: A0A0L9T376, A0A0L9TYK4, A0A0L9U1M3, A0A0L9U1V7, A0A0L9U1Y2, A0A0L9U523, A0A0L9U6C7, A0A0L9UPN2, A0A0L9V102, A0A0L9V191, A0A0L9V1R2, A0A0L9V376, A0A0L9V3E5, A0A0L9V8X0, A0A0L9VBY6, A0A0L9VH31, A0A0L9VI46, A0A0L9VIM1, A0A0L9VU99
Mixed, incl. AGC-kinase, C-terminal, and Legume lectin, alpha chain, conserved site: A0A0L9T376, A0A0L9U1M3, A0A0L9U1Y2, A0A0L9U523, A0A0L9U6C7, A0A0L9UPN2, A0A0L9V102, A0A0L9V1R2, A0A0L9VH31, A0A0L9VU99
AGC-kinase, C-terminal, and Legume lectin, alpha chain, conserved site: A0A0L9T376, A0A0L9U523, A0A0L9U6C7, A0A0L9V102, A0A0L9VU99
Mixed, incl. D-mannose binding lectin, and Receptor-like protein kinase FERONIA-like: A0A0L9TYK4, A0A0L9U1V7, A0A0L9V376, A0A0L9VBY6, A0A0L9VIM1
Mixed, incl. PAN-like domain, and Pattern recognition receptor signaling pathway: A0A0L9TT28, A0A0L9V1Q7, A0A0L9V3Z2, A0A0L9VDX6, A0A0L9VS38
Mixed, incl. Response to cycloheximide, and Receptor-like protein kinase FERONIA-like: A0A0L9UNU6, A0A0L9V0M4, A0A0L9V0Z7, A0A0L9VLA6, A0A0L9VP49
Mixed, incl. Receptor-like kinase WAK-like, and S-locus receptor kinase, C-terminal: A0A0L9TP36, A0A0L9TTF5, A0A0L9UKF3, A0A0L9ULU7, A0A0L9VDX5
Mixed, incl. MAPK cascade, and MAP kinase phosphatase activity: A0A0L9TAY1, A0A0L9TD19, A0A0L9THB5, A0A0L9THD7, A0A0L9THI9, A0A0L9TIH5, A0A0L9TJI6, A0A0L9TJK0, A0A0L9TK39, A0A0L9TK44, A0A0L9TL71, A0A0L9TLN4, A0A0L9TMN4, A0A0L9TTH7, A0A0L9TXP0, A0A0L9TY11, A0A0L9TYZ4, A0A0L9U1E5, A0A0L9U1G2, A0A0L9U1X0, A0A0L9U1X1, A0A0L9U245, A0A0L9U865, A0A0L9UAE8, A0A0L9UBT2, A0A0L9UFR8, A0A0L9UFW9, A0A0L9UJE4, A0A0L9UQL0, A0A0L9UR50, A0A0L9USM5, A0A0L9UUT6, A0A0L9UXC9, A0A0L9UY50, A0A0L9UY76, A0A0L9UZK0, A0A0L9UZS4, A0A0L9V6R3, A0A0L9V6Y7, A0A0L9V9P2, A0A0L9V9X3, A0A0L9VE69, A0A0L9VED0, A0A0L9VG71, A0A0L9VGC1, A0A0L9VGR0, A0A0L9VH20, A0A0L9VH87, A0A0L9VHI3, A0A0L9VHL3, A0A0L9VLW3, A0A0L9VQA5, A0A0L9VQB7
Mixed, incl. MAPK cascade, and MAP kinase phosphatase activity: A0A0L9TAY1, A0A0L9TD19, A0A0L9THB5, A0A0L9THD7, A0A0L9THI9, A0A0L9TJI6, A0A0L9TK39, A0A0L9TK44, A0A0L9TLN4, A0A0L9TMN4, A0A0L9TTH7, A0A0L9TY11, A0A0L9TYZ4, A0A0L9U1G2, A0A0L9U1X0, A0A0L9U1X1, A0A0L9U245, A0A0L9U865, A0A0L9UAE8, A0A0L9UFR8, A0A0L9UFW9, A0A0L9UJE4, A0A0L9UQL0, A0A0L9UR50, A0A0L9USM5, A0A0L9UUT6, A0A0L9UY50, A0A0L9UY76, A0A0L9UZK0, A0A0L9UZS4, A0A0L9V6R3, A0A0L9V6Y7, A0A0L9V9P2, A0A0L9V9X3, A0A0L9VED0, A0A0L9VG71, A0A0L9VGC1, A0A0L9VGR0, A0A0L9VH20, A0A0L9VHI3, A0A0L9VHL3, A0A0L9VLW3, A0A0L9VQA5, A0A0L9VQB7
MAPK cascade, and MAP kinase phosphatase activity: A0A0L9TAY1, A0A0L9TD19, A0A0L9THD7, A0A0L9TJI6, A0A0L9TK39, A0A0L9TK44, A0A0L9TMN4, A0A0L9TTH7, A0A0L9TY11, A0A0L9TYZ4, A0A0L9U1G2, A0A0L9U1X0, A0A0L9U1X1, A0A0L9U245, A0A0L9U865, A0A0L9UFR8, A0A0L9UFW9, A0A0L9UJE4, A0A0L9UR50, A0A0L9USM5, A0A0L9UUT6, A0A0L9UY50, A0A0L9V6R3, A0A0L9V6Y7, A0A0L9V9P2, A0A0L9V9X3, A0A0L9VED0, A0A0L9VGC1, A0A0L9VGR0, A0A0L9VHI3, A0A0L9VHL3, A0A0L9VLW3, A0A0L9VQA5, A0A0L9VQB7
Mixed, incl. MAP kinase activity, and Signal transduction by L1: A0A0L9TAY1, A0A0L9TD19, A0A0L9TJI6, A0A0L9TK39, A0A0L9TK44, A0A0L9TMN4, A0A0L9TTH7, A0A0L9TY11, A0A0L9TYZ4, A0A0L9U245, A0A0L9U865, A0A0L9UFW9, A0A0L9UJE4, A0A0L9UR50, A0A0L9USM5, A0A0L9UUT6, A0A0L9UY50, A0A0L9V6R3, A0A0L9V6Y7, A0A0L9V9P2, A0A0L9V9X3, A0A0L9VED0, A0A0L9VGC1, A0A0L9VGR0, A0A0L9VHI3, A0A0L9VHL3, A0A0L9VLW3, A0A0L9VQA5, A0A0L9VQB7
MAP kinase activity, and Signal transduction by L1: A0A0L9TAY1, A0A0L9TD19, A0A0L9TK39, A0A0L9TK44, A0A0L9TMN4, A0A0L9TTH7, A0A0L9TYZ4, A0A0L9U245, A0A0L9UFW9, A0A0L9UJE4, A0A0L9UR50, A0A0L9USM5, A0A0L9UUT6, A0A0L9UY50, A0A0L9V6R3, A0A0L9V6Y7, A0A0L9V9P2, A0A0L9V9X3, A0A0L9VGR0, A0A0L9VHI3, A0A0L9VHL3, A0A0L9VLW3, A0A0L9VQA5, A0A0L9VQB7
MAP kinase activity, and Signal transduction by L1: A0A0L9TAY1, A0A0L9TD19, A0A0L9TK39, A0A0L9TK44, A0A0L9TMN4, A0A0L9TTH7, A0A0L9TYZ4, A0A0L9U245, A0A0L9UFW9, A0A0L9USM5, A0A0L9UUT6, A0A0L9UY50, A0A0L9V6R3, A0A0L9V6Y7, A0A0L9V9P2, A0A0L9VGR0, A0A0L9VHI3, A0A0L9VQA5, A0A0L9VQB7
Signal transduction by L1, and MAP kinase activity: A0A0L9TAY1, A0A0L9TD19, A0A0L9TK44, A0A0L9TMN4, A0A0L9TTH7, A0A0L9TYZ4, A0A0L9UFW9, A0A0L9USM5, A0A0L9UY50, A0A0L9V6R3, A0A0L9V6Y7, A0A0L9VGR0, A0A0L9VHI3, A0A0L9VQB7
Signal transduction by L1, and Tyrosine-specific protein phosphatase, PTPase domain: A0A0L9TYZ4, A0A0L9USM5, A0A0L9V6R3, A0A0L9VHI3, A0A0L9VQB7
Signal transduction by L1, and Mitogen-activated protein (MAP) kinase, conserved site: A0A0L9TAY1, A0A0L9TD19, A0A0L9TMN4, A0A0L9UFW9, A0A0L9UY50, A0A0L9VGR0
Mixed, incl. NMD3 family , and PA2G4 family: A0A0L9T5E2, A0A0L9T610, A0A0L9T9B1, EIF6, A0A0L9V619
Pattern recognition receptor signaling pathway, and Receptor-like protein kinase ANXUR1-like: A0A0L9THD7, A0A0L9U1G2, A0A0L9U1X0, A0A0L9U1X1, A0A0L9UFR8
Response to cycloheximide, and Rust resistance kinase Lr10: A0A0L9THI9, A0A0L9UQL0, A0A0L9UY76, A0A0L9UZS4, A0A0L9VH20
